Organism: Arabis nemorensis. Proteins placed by automatic annotation (unreviewed entries).

Sub-pathway: 2-oxobutanoate from L-threonine
Step 1 of 1: threonine ammonia-lyase (EC 4.3.1.19). Genes: ANE_LOCUS7514 (A0A565B880)
  L-threonine = 2-oxobutanoate + NH4(+) [RHEA:22108]

Sub-pathway: L-isoleucine from 2-oxobutanoate
Step 1 of 4: acetolactate synthase (EC 2.2.1.6). Genes: ANE_LOCUS15155 (A0A565BTK6), ANE_LOCUS28322 (A0A565CW01)
  2 pyruvate + H(+) = (2S)-2-acetolactate + CO2 [RHEA:25249]
Step 2 of 4: ketol-acid reductoisomerase (NADP(+)) (EC 1.1.1.86); ketol-acid reductoisomerase [NAD(P)(+)] (EC 1.1.1.383). Genes: ANE_LOCUS16629 (A0A565BXQ7)
  (2R)-2,3-dihydroxy-3-methylbutanoate + NADP(+) = (2S)-2-acetolactate + NADPH + H(+) [RHEA:22068]
  (2R,3R)-2,3-dihydroxy-3-methylpentanoate + NADP(+) = (S)-2-ethyl-2-hydroxy-3-oxobutanoate + NADPH + H(+) [RHEA:13493]
Step 3 of 4: dihydroxy-acid dehydratase (EC 4.2.1.9). Genes: ANE_LOCUS19416 (A0A565C5W0)
  (2R,3R)-2,3-dihydroxy-3-methylpentanoate = (S)-3-methyl-2-oxopentanoate + H2O [RHEA:27694]
  (2R)-2,3-dihydroxy-3-methylbutanoate = 3-methyl-2-oxobutanoate + H2O [RHEA:24809]

Not placed at a step:
Other members. Genes: ANE_LOCUS17916 (A0A565C1J4), ANE_LOCUS25161 (A0A565CM88)

Pathway: L-isoleucine biosynthesis (amino-acid biosynthesis) in Arabis nemorensis.
